# Amino sugar and nucleotide sugar metabolism - Streptomyces lividans
KEGG pathway slv00520
Organism: Streptomyces lividans (Prokaryotes > Bacteria > Actinomycetota > Streptomyces)
Genes are placed on KEGG's reference pathway by orthology. The organism may not use every step.
Class: Metabolism > Glycan biosynthesis and metabolism

## UDP-MurNAc biosynthesis, Fru-6P => UDP-MurNAc (module M00995, complete in this genome)
1) D-Fructose 6-phosphate => D-Glucosamine 6-phosphate. L-Glutamine + D-Fructose 6-phosphate <=> L-Glutamate + D-Glucosamine 6-phosphate (R00768, EC 2.6.1.16). Catalysed by glutamine---fructose-6-phosphate transaminase (isomerizing): glmS1 (SLIV_14660), glmS2 (SLIV_23730).
2) D-Glucosamine 6-phosphate <=> alpha-D-Glucosamine 1-phosphate. alpha-D-Glucosamine 1-phosphate <=> D-Glucosamine 6-phosphate (R02060, EC 5.4.2.10). Catalysed by phosphoglucosamine mutase: glmM (SLIV_14680).
3) alpha-D-Glucosamine 1-phosphate => N-Acetyl-alpha-D-glucosamine 1-phosphate. Acetyl-CoA + alpha-D-Glucosamine 1-phosphate <=> CoA + N-Acetyl-alpha-D-glucosamine 1-phosphate (R05332, EC 2.3.1.157). Catalysed by bifunctional UDP-N-acetylglucosamine pyrophosphorylase / glucosamine-1-phosphate N-acetyltransferase: glmU (SLIV_22070).
4) N-Acetyl-alpha-D-glucosamine 1-phosphate => UDP-N-acetyl-alpha-D-glucosamine. UTP + N-Acetyl-alpha-D-glucosamine 1-phosphate <=> Diphosphate + UDP-N-acetyl-alpha-D-glucosamine (R00416, EC 2.7.7.23). Catalysed by bifunctional UDP-N-acetylglucosamine pyrophosphorylase / glucosamine-1-phosphate N-acetyltransferase: glmU.
5) UDP-N-acetyl-alpha-D-glucosamine => UDP-N-acetyl-3-(1-carboxyvinyl)-D-glucosamine. Phosphoenolpyruvate + UDP-N-acetyl-alpha-D-glucosamine <=> UDP-N-acetyl-3-(1-carboxyvinyl)-D-glucosamine + Orthophosphate (R00660, EC 2.5.1.7). Catalysed by UDP-N-acetylglucosamine 1-carboxyvinyltransferase: SLIV_08145, murA (SLIV_22950).
6) UDP-N-acetyl-3-(1-carboxyvinyl)-D-glucosamine => UDP-N-acetylmuramate. UDP-N-acetylmuramate + NAD+ <=> UDP-N-acetyl-3-(1-carboxyvinyl)-D-glucosamine + NADH + H+ (R03191, EC 1.3.1.98). Catalysed by UDP-N-acetylmuramate dehydrogenase: murB (SLIV_15125). Alternatively: UDP-N-acetylmuramate + NADP+ <=> UDP-N-acetyl-3-(1-carboxyvinyl)-D-glucosamine + NADPH + H+ (R03192, EC 1.3.1.98). Catalysed by UDP-N-acetylmuramate dehydrogenase: murB.

## UDP-Glc biosynthesis, Glc => UDP-Glc (module M00549, complete in this genome)
1) alpha-D-Glucose => alpha-D-Glucose 6-phosphate. ATP + alpha-D-Glucose <=> ADP + alpha-D-Glucose 6-phosphate (R01786, EC 2.7.1.2). Catalysed by glucokinase: SLIV_06845, SLIV_07585, SLIV_16970, glkA (SLIV_27075), SLIV_32410. Alternatively: Polyphosphate + alpha-D-Glucose <=> Polyphosphate + alpha-D-Glucose 6-phosphate (R02189, EC 2.7.1.63). Catalysed by polyphosphate glucokinase: ppgK (SLIV_13090).
2) alpha-D-Glucose 6-phosphate <=> D-Glucose 1-phosphate. D-Glucose 1-phosphate <=> alpha-D-Glucose 6-phosphate (R00959, EC 5.4.2.2). Catalysed by phosphoglucomutase: celB (SLIV_02095).
3) D-Glucose 1-phosphate <=> UDP-glucose. UTP + D-Glucose 1-phosphate <=> Diphosphate + UDP-glucose (R00289, EC 2.7.7.9). Catalysed by UTP--glucose-1-phosphate uridylyltransferase: SLIV_21780.

## GDP-Man biosynthesis, Fru-6P => GDP-Man (module M01000, complete in this genome)
1) D-Fructose 6-phosphate <=> D-Mannose 6-phosphate. D-Mannose 6-phosphate <=> D-Fructose 6-phosphate (R00772, EC 5.3.1.8). Catalysed by mannose-6-phosphate isomerase: manA (SLIV_22570).
2) D-Mannose 6-phosphate <=> D-Mannose 1-phosphate (R01818, EC 5.4.2.8). Catalysed by phosphomannomutase: SLIV_13795, SLIV_22555; mannose-1-phosphate guanylyltransferase / phosphomannomutase: SLIV_30835.
3) D-Mannose 1-phosphate <=> GDP-mannose. GTP + D-Mannose 1-phosphate <=> Diphosphate + GDP-mannose (R00885, EC 2.7.7.13). Catalysed by mannose-1-phosphate guanylyltransferase: SLIV_22500; mannose-1-phosphate guanylyltransferase / phosphomannomutase: SLIV_30835.

## UDP-Gal biosynthesis, Gal => UDP-Gal (module M00554, complete in this genome)
1) alpha-D-Galactose => alpha-D-Galactose 1-phosphate. ATP + alpha-D-Galactose <=> ADP + alpha-D-Galactose 1-phosphate (R01092, EC 2.7.1.6). Catalysed by galactokinase: galK (SLIV_22000).
2) alpha-D-Galactose 1-phosphate <=> UDP-alpha-D-galactose. UDP-glucose + alpha-D-Galactose 1-phosphate <=> D-Glucose 1-phosphate + UDP-alpha-D-galactose (R00955, EC 2.7.7.12). Catalysed by UDPglucose--hexose-1-phosphate uridylyltransferase: galT (SLIV_21990).

## Further reactions
* 1,6-Anhydro-N-acetyl-beta-muramate => N-Acetylmuramic acid 6-phosphate. ATP + 1,6-Anhydro-N-acetyl-beta-muramate + H2O <=> ADP + N-Acetylmuramic acid 6-phosphate (R12755, EC 2.7.1.170). Catalysed by anhydro-N-acetylmuramic acid kinase: anmK (SLIV_01335).
* UDP-glucose => UDP-glucuronate. UDP-glucose + H2O + 2 NAD+ <=> UDP-glucuronate + 2 NADH + 2 H+ (R00286, EC 1.1.1.22). Catalysed by UDPglucose 6-dehydrogenase: rkpK (SLIV_22435).
* UDP-glucose <=> UDP-alpha-D-galactose (R00291, EC 5.1.3.2). Catalysed by UDP-glucose 4-epimerase: SLIV_21165, galE (SLIV_21995), SLIV_22760.
* D-Glucosamine 6-phosphate => D-Fructose 6-phosphate. D-Glucosamine 6-phosphate + H2O <=> D-Fructose 6-phosphate + Ammonia (R00765, EC 3.5.99.6). Catalysed by glucosamine-6-phosphate deaminase: nagB (SLIV_12185).
* Chitin => N-Acetyl-D-glucosamine. Chitin + H2O <=> N-Acetyl-D-glucosamine + Chitin (R01206, EC 3.2.1.14). Catalysed by chitinase: SLIV_08845, chiC1 (SLIV_11610), SLIV_30545, chiC2 (SLIV_30620).
* N-Acetyl-D-glucosamine 6-phosphate => D-Glucosamine 6-phosphate. N-Acetyl-D-glucosamine 6-phosphate + H2O <=> D-Glucosamine 6-phosphate + Acetate (R02059, EC 3.5.1.25). Catalysed by N-acetylglucosamine-6-phosphate deacetylase: SLIV_16975.
* N-Acetyl-D-glucosamine => N-Acetyl-D-glucosamine 6-phosphate. Protein N(pi)-phospho-L-histidine + N-Acetyl-D-glucosamine <=> Protein histidine + N-Acetyl-D-glucosamine 6-phosphate (R05199, EC 2.7.1.193). Catalysed by sugar PTS system EIIA component: SLIV_30810; N-acetylglucosamine PTS system EIICBA or EIICB component: SLIV_23150, SLIV_23155.
* Chitosan => D-Glucosaminide. Chitosan + H2O <=> D-Glucosaminide + Chitosan (R02833, EC 3.2.1.132). Catalysed by chitosanase: csn1 (SLIV_27590), csn2 (SLIV_34555).
* Chitin => Chitobiose. Chitin + H2O <=> Chitobiose + Chitin (R02334, EC 3.2.1.14). Catalysed by chitinase: SLIV_08845, chiC1, SLIV_30545, chiC2.
* Chitobiose => N-Acetyl-D-glucosamine. Chitobiose + H2O <=> 2 N-Acetyl-D-glucosamine (R00022, EC 3.2.1.52). Catalysed by beta-N-acetylhexosaminidase: SLIV_06645, SLIV_07985, SLIV_12190, SLIV_23880; hexosaminidase: SLIV_14075, SLIV_22980, SLIV_23745, SLIV_35275.
* N-Acetylmuramic acid 6-phosphate <=> N-Acetyl-D-glucosamine 6-phosphate. (R)-Lactate + N-Acetyl-D-glucosamine 6-phosphate <=> N-Acetylmuramic acid 6-phosphate + H2O (R08555, EC 4.2.1.126). Catalysed by N-acetylmuramic acid 6-phosphate etherase: murQ (SLIV_16860).
* N-Acetylmuramate => N-Acetylmuramic acid 6-phosphate. N-Acetylmuramate + Protein N(pi)-phospho-L-histidine <=> N-Acetylmuramic acid 6-phosphate + Protein histidine (R08559, EC 2.7.1.192). Catalysed by sugar PTS system EIIA component: SLIV_30810.
* alpha-D-Glucose 6-phosphate <=> beta-D-Fructose 6-phosphate (R02740, EC 5.3.1.9). Catalysed by glucose-6-phosphate isomerase: pgi1 (SLIV_05215), pgi2 (SLIV_28005).
* alpha-D-Glucose 6-phosphate <=> D-Fructose 6-phosphate (R13199, EC 5.3.1.9). Catalysed by glucose-6-phosphate isomerase: pgi1, pgi2.
* D-Glucose 1-phosphate <=> ADP-glucose. ATP + D-Glucose 1-phosphate <=> Diphosphate + ADP-glucose (R00948, EC 2.7.7.27). Catalysed by glucose-1-phosphate adenylyltransferase: glgC (SLIV_33130).
* D-Glucose 1-phosphate <=> CDP-glucose. CTP + D-Glucose 1-phosphate <=> Diphosphate + CDP-glucose (R00956, EC 2.7.7.33). Catalysed by glucose-1-phosphate cytidylyltransferase: SLIV_35975.
* 1,4-beta-D-Xylan => D-Xylose. D-Xylose + 1,4-beta-D-Xylan <=> 1,4-beta-D-Xylan + H2O (R01433, EC 3.2.1.37). Catalysed by xylan 1,4-beta-xylosidase: SLIV_37325.
* Arabinan => L-Arabinose. Arabinan + H2O <=> Arabinan + L-Arabinose (R01762, EC 3.2.1.55). Catalysed by alpha-L-arabinofuranosidase: abfA (SLIV_25545).
* GDP-mannose => GDP-D-mannuronate. GDP-mannose + H2O + 2 NAD+ <=> GDP-D-mannuronate + 2 NADH + 2 H+ (R00880, EC 1.1.1.132). Catalysed by GDP-mannose 6-dehydrogenase: algD (SLIV_36030).
* D-Fructose => D-Fructose 6-phosphate. ATP + D-Fructose <=> ADP + D-Fructose 6-phosphate (R00760, EC 2.7.1.4). Catalysed by fructokinase: SLIV_27935.
* D-Glucose => alpha-D-Glucose 6-phosphate. Protein N(pi)-phospho-L-histidine + D-Glucose <=> Protein histidine + alpha-D-Glucose 6-phosphate (R02738, EC 2.7.1.199). Catalysed by sugar PTS system EIIA component: SLIV_30810; maltose/glucose PTS system EIICB component: malX (SLIV_35775).

## Compounds on the reference map, across all species
UDP-glucose; D-Glucose; UDP-N-acetyl-alpha-D-glucosamine; UDP-alpha-D-galactose; D-Fructose 6-phosphate; D-Fructose; GDP-mannose; D-Glucose 1-phosphate; N-Acetyl-D-glucosamine; D-Mannose; UDP-glucuronate; D-Xylose; UDP-D-xylose; D-Glucuronate; UDP-N-acetyl-D-galactosamine; D-Arabinose; L-Arabinose; alpha-D-Glucose; D-Mannose 6-phosphate; GDP-L-fucose; D-Glucosamine; D-Galacturonate; D-Glucosamine 6-phosphate; N-Acetyl-D-glucosamine 6-phosphate; GDP-glucose; alpha-D-Galactose 1-phosphate; Chitin; ADP-glucose; CDP-glucose; UDP-D-galacturonate; D-Mannose 1-phosphate; N-Acetyl-D-mannosamine; alpha-D-Glucose 6-phosphate; Pectin; Chitosan; dTDP-glucose; UDP-L-arabinose; GDP-D-mannuronate; alpha-D-Galactose; L-Fucose; UDP-N-acetylmuramate; N-Acetyl-D-galactosamine; UDP-N-acetyl-D-mannosamine; UDP-apiose; Chitobiose; D-Galactosamine; GDP-L-galactose; 1,4-beta-D-Xylan; Arabinan; N-Acetylmuramate; L-Fucose 1-phosphate; UDP-alpha-D-galactofuranose; alpha-D-Xylose 1-phosphate; beta-L-Arabinose 1-phosphate; 1-Phospho-alpha-D-galacturonate; N-Acetyl-D-mannosamine 6-phosphate; N-Acetyl-alpha-D-glucosamine 1-phosphate; UDP-N-acetyl-3-(1-carboxyvinyl)-D-glucosamine; D-Glucuronate 1-phosphate; D-Glucosaminide; alpha-D-Glucosamine 1-phosphate; N-Acetyl-D-galactosamine 6-phosphate; D-Galactosamine 6-phosphate; UDP-6-sulfoquinovose; GDP-L-gulose; alpha-D-Arabinopyranose 1-phosphate; N-Acetylmuramic acid 6-phosphate; GDP-D-arabinopyranose; N-Acetyl-alpha-D-galactosamine 1-phosphate; UDP-L-arabinofuranose; 1,6-Anhydro-N-acetyl-beta-muramate; N-Acetylmuramic acid alpha-1-phosphate; alpha-D-Galactosamine 1-phosphate

## Modules complete in this genome
* UDP-Glc biosynthesis, Glc => UDP-Glc (M00549)
* UDP-Gal biosynthesis, Gal => UDP-Gal (M00554)
* UDP-GlcNAc biosynthesis, prokaryotes, Fru-6P => UDP-GlcNAc (M00909)
* UDP-MurNAc biosynthesis, Fru-6P => UDP-MurNAc (M00995)
* GDP-Man biosynthesis, Fru-6P => GDP-Man (M01000)

## Related pathways
* Glycolysis / Gluconeogenesis; Pentose and glucuronate interconversions; Fructose and mannose metabolism; Galactose metabolism; Ascorbate and aldarate metabolism; Starch and sucrose metabolism; Streptomycin biosynthesis; Polyketide sugar unit biosynthesis; Biosynthesis of various nucleotide sugars; Peptidoglycan biosynthesis
